# Vesicle trafficking > endocytic trafficking > ESCRT-mediated sorting > ESCRT-III complex > associated component FREE1

Organism: Marchantia polymorpha
Source: MapMan bin assignment (PLAZA 5.0)

Genes assigned to this bin (1):
- Mapoly0053s0010

Identifier: 22.4.1.3.7
Parent bin: Vesicle trafficking > endocytic trafficking > ESCRT-mediated sorting > ESCRT-III complex
